Organism: Neisseria bacilliformis ATCC BAA-1200. Proteins placed by automatic annotation (unreviewed entries).

Sub-pathway: isopentenyl diphosphate from 1-deoxy-D-xylulose 5-phosphate
Step 1 of 6: 1-deoxy-D-xylulose-5-phosphate reductoisomerase (EC 1.1.1.267). Genes: dxr (HMPREF9123_1190, F2BBT5)
  2-C-methyl-D-erythritol 4-phosphate + NADP(+) = 1-deoxy-D-xylulose 5-phosphate + NADPH + H(+) [RHEA:13717]
Step 2 of 6: 2-C-methyl-D-erythritol 4-phosphate cytidylyltransferase (EC 2.7.7.60). Genes: ispD (HMPREF9123_0185, F2B8T5)
  2-C-methyl-D-erythritol 4-phosphate + CTP + H(+) = 4-CDP-2-C-methyl-D-erythritol + diphosphate [RHEA:13429]
Step 3 of 6: 4-(cytidine 5'-diphospho)-2-C-methyl-D-erythritol kinase (EC 2.7.1.148). Genes: ispE (HMPREF9123_1430, F2BCH5)
  4-CDP-2-C-methyl-D-erythritol + ATP = 4-CDP-2-C-methyl-D-erythritol 2-phosphate + ADP + H(+) [RHEA:18437]
Step 4 of 6: 2-C-methyl-D-erythritol 2,4-cyclodiphosphate synthase (EC 4.6.1.12). Genes: ispF (HMPREF9123_2451, F2BFE4)
  4-CDP-2-C-methyl-D-erythritol 2-phosphate = 2-C-methyl-D-erythritol 2,4-cyclic diphosphate + CMP [RHEA:23864]
Step 5 of 6: (E)-4-hydroxy-3-methylbut-2-enyl-diphosphate synthase (flavodoxin) (EC 1.17.7.3). Genes: ispG (HMPREF9123_2475, F2BFG8)
  (2E)-4-hydroxy-3-methylbut-2-enyl diphosphate + oxidized [flavodoxin] + H2O + 2 H(+) = 2-C-methyl-D-erythritol 2,4-cyclic diphosphate + reduced [flavodoxin] [RHEA:43604]
Step 6 of 6: 4-hydroxy-3-methylbut-2-enyl diphosphate reductase (EC 1.17.7.4). Genes: ispH (HMPREF9123_0439, F2B9R7)
  dimethylallyl diphosphate + 2 oxidized [2Fe-2S]-[ferredoxin] + H2O = (2E)-4-hydroxy-3-methylbut-2-enyl diphosphate + 2 reduced [2Fe-2S]-[ferredoxin] + 2 H(+) [RHEA:24825]
  isopentenyl diphosphate + 2 oxidized [2Fe-2S]-[ferredoxin] + H2O = (2E)-4-hydroxy-3-methylbut-2-enyl diphosphate + 2 reduced [2Fe-2S]-[ferredoxin] + 2 H(+) [RHEA:24488]

Pathway: isopentenyl diphosphate biosynthesis via DXP pathway (isoprenoid biosynthesis) in Neisseria bacilliformis ATCC BAA-1200.
